N-Glycan biosynthesis - Scyliorhinus canicula (smaller spotted catshark)
KEGG pathway scau00510
Organism: Scyliorhinus canicula (smaller spotted catshark) (Eukaryotes > Animals > other Vertebrates > Cartilaginous fishes)
The steps and any description are KEGG's general ones. This genome's genes are matched to them by orthology.
Class: Metabolism > Glycan biosynthesis and metabolism

N-glycan precursor biosynthesis (module M00055, complete in this genome):
(1) Dolichyl phosphate => N-Acetyl-D-glucosaminyldiphosphodolichol. Reaction R05969. No gene is listed for this step.
(2) N-Acetyl-D-glucosaminyldiphosphodolichol => N,N'-Chitobiosyldiphosphodolichol. UDP-N-acetyl-D-glucosamine + N-Acetyl-D-glucosaminyldiphosphodolichol <=> UDP + N,N'-Chitobiosyldiphosphodolichol (R05970, EC 2.4.1.141). Catalysed by beta-1,4-N-acetylglucosaminyltransferase: alg13 (119952404); beta-1,4-N-acetylglucosaminyltransferase: alg14 (119964430).
(3) N,N'-Chitobiosyldiphosphodolichol => (GlcNAc)2 (Man)1 (PP-Dol)1. GDP-D-mannose + N,N'-Chitobiosyldiphosphodolichol <=> GDP + G00003 (R05972, EC 2.4.1.142). Catalysed by beta-1,4-mannosyltransferase: alg1 (119963899).
(4) (GlcNAc)2 (Man)1 (PP-Dol)1 => (GlcNAc)2 (Man)2 (PP-Dol)1. GDP-D-mannose + G00003 <=> GDP + G00004 (R05973, EC 2.4.1.132). Catalysed by alpha-1,3/alpha-1,6-mannosyltransferase: alg2 (119966262).
(5) (GlcNAc)2 (Man)2 (PP-Dol)1 => (GlcNAc)2 (Man)3 (PP-Dol)1. GDP-D-mannose + G00004 <=> GDP + G00005 (R06238, EC 2.4.1.257). Catalysed by alpha-1,3/alpha-1,6-mannosyltransferase: alg2.
(6) (GlcNAc)2 (Man)3 (PP-Dol)1 => (GlcNAc)2 (Man)4 (PP-Dol)1. G00005 + GDP-D-mannose <=> G10526 + GDP (R06127, EC 2.4.1.131). Catalysed by alpha-1,2-mannosyltransferase: alg11 (119977353).
(7) (GlcNAc)2 (Man)4 (PP-Dol)1 => (GlcNAc)2 (Man)5 (PP-Dol)1. G10526 + GDP-D-mannose <=> G00006 + GDP (R06128, EC 2.4.1.131). Catalysed by alpha-1,2-mannosyltransferase: alg11.
(8) (GlcNAc)2 (Man)5 (PP-Dol)1 => (GlcNAc)2 (Man)6 (PP-Dol)1. Dolichyl phosphate D-mannose + G00006 <=> Dolichyl phosphate + G10595 (R06258, EC 2.4.1.258). Catalysed by alpha-1,3-mannosyltransferase: alg3 (119976393).
(9) (GlcNAc)2 (Man)6 (PP-Dol)1 => (GlcNAc)2 (Man)7 (PP-Dol)1. Dolichyl phosphate D-mannose + G10595 <=> Dolichyl phosphate + G10596 (R06259, EC 2.4.1.259). Catalysed by alpha-1,2-mannosyltransferase: alg9 (119954138).
(10) (GlcNAc)2 (Man)7 (PP-Dol)1 => (GlcNAc)2 (Man)8 (PP-Dol)1. Dolichyl phosphate D-mannose + G10596 <=> Dolichyl phosphate + G10597 (R06260, EC 2.4.1.260). Catalysed by alpha-1,6-mannosyltransferase: alg12 (119973388).
(11) (GlcNAc)2 (Man)8 (PP-Dol)1 => (GlcNAc)2 (Man)9 (PP-Dol)1. Dolichyl phosphate D-mannose + G10597 <=> Dolichyl phosphate + G00007 (R06261, EC 2.4.1.261). Catalysed by alpha-1,2-mannosyltransferase: alg9.
(12) From the substrate of step 1: Dolichyl phosphate => Dolichyl beta-D-glucosyl phosphate. UDP-glucose + Dolichyl phosphate <=> UDP + Dolichyl beta-D-glucosyl phosphate (R01005, EC 2.4.1.117). Catalysed by dolichyl-phosphate beta-glucosyltransferase: alg5 (119977301).
(13) Dolichyl beta-D-glucosyl phosphate + (GlcNAc)2 (Man)9 (PP-Dol)1 => (Glc)1 (GlcNAc)2 (Man)9 (PP-Dol)1. Dolichyl D-glucosyl phosphate + G00007 <=> Dolichyl phosphate + G10598 (R06262, EC 2.4.1.267). Catalysed by alpha-1,3-glucosyltransferase: alg6 (119964687).
(14) (Glc)1 (GlcNAc)2 (Man)9 (PP-Dol)1 => (Glc)2 (GlcNAc)2 (Man)9 (PP-Dol)1. Dolichyl D-glucosyl phosphate + G10598 <=> Dolichyl phosphate + G10599 (R06263, EC 2.4.1.265). Catalysed by alpha-1,3-glucosyltransferase: alg8 (119977363).
(15) (Glc)2 (GlcNAc)2 (Man)9 (PP-Dol)1 => (Glc)3 (GlcNAc)2 (Man)9 (PP-Dol)1. Dolichyl D-glucosyl phosphate + G10599 <=> Dolichyl phosphate + G00008 (R06264, EC 2.4.1.256). Catalysed by alpha-1,2-glucosyltransferase: alg10 (119973334).

N-glycan biosynthesis, complex type (module M00075, complete in this genome):
(1) (GlcNAc)3 (Man)5 (Asn)1 => (GlcNAc)3 (Man)3 (Asn)1. G00013 + 2 H2O <=> G00014 + 2 alpha-D-Mannose (R05984, EC 3.2.1.114). Catalysed by alpha-mannosidase II: man2a2 (119956741), man2a1 (119970471).
(2) (GlcNAc)3 (Man)3 (Asn)1 => (GlcNAc)4 (Man)3 (Asn)1. UDP-N-acetyl-D-glucosamine + G00014 <=> UDP + G00015 (R05985, EC 2.4.1.143). Catalysed by alpha-1,6-mannosyl-glycoprotein beta-1,2-N-acetylglucosaminyltransferase: mgat2 (119952853).
(3) (GlcNAc)4 (Man)3 (Asn)1 => (GlcNAc)5 (Man)3 (Asn)1. UDP-N-acetyl-D-glucosamine + G00015 <=> UDP + G00019 (R05986, EC 2.4.1.144). Catalysed by beta-1,4-mannosyl-glycoprotein beta-1,4-N-acetylglucosaminyltransferase: 119956433.
(4) From the product of step 2: (GlcNAc)4 (Man)3 (Asn)1 => (GlcNAc)5 (Man)3 (Asn)1. UDP-N-acetyl-D-glucosamine + G00015 <=> UDP + G00020 (R05987, EC 2.4.1.145). Catalysed by alpha-1,3-mannosylglycoprotein beta-1,4-N-acetylglucosaminyltransferase A/B: 119963399, mgat4b (119965432), mgat4a (119977201).
(5) (GlcNAc)5 (Man)3 (Asn)1 => (GlcNAc)6 (Man)3 (Asn)1. UDP-N-acetyl-D-glucosamine + G00020 <=> UDP + G00021 (R05991, EC 2.4.1.155). Catalysed by alpha-1,3(6)-mannosylglycoprotein beta-1,6-N-acetyl-glucosaminyltransferase: mgat5 (119962062), 119966132; mannosyl alpha-1,6-glycoprotein beta-1,6-N-acetyl-glucosaminyltransferase, isozyme B: mgat5b (119953757).
(6) (GlcNAc)6 (Man)3 (Asn)1 => (GlcNAc)7 (Man)3 (Asn)1. UDP-N-acetyl-D-glucosamine + G00021 <=> UDP + G00022 (R05992, EC 2.4.1.201). Catalysed by alpha-1,3-mannosylglycoprotein beta-1,4-N-acetylglucosaminyltransferase C: 119971010.
(7) From the product of step 2: (GlcNAc)4 (Man)3 (Asn)1 => Core fucose. GDP-L-fucose + G00015 <=> GDP + Core fucose (R05988, EC 2.4.1.68). Catalysed by glycoprotein 6-alpha-L-fucosyltransferase: 119957306.
(8) Core fucose => (Gal)2 (GlcNAc)4 (LFuc)1 (Man)3 (Asn)1. 2 UDP-D-galactose + Core fucose <=> 2 UDP + G00017 (R05989, EC 2.4.1.38). Catalysed by beta-1,4-galactosyltransferase 1: 119952948, 119969891; beta-1,4-galactosyltransferase 2: b4galt2 (119964520).
(9) (Gal)2 (GlcNAc)4 (LFuc)1 (Man)3 (Asn)1 => DS 3. 2 CMP-N-acetylneuraminate + G00017 <=> 2 CMP + DS 3 (R05990, EC 2.4.3.1). Catalysed by beta-galactoside alpha-2,6-sialyltransferase (sialyltransferase 1): 119975899.

N-glycan precursor trimming (module M00073, complete in this genome):
(1) (Glc)3 (GlcNAc)2 (Man)9 (Asn)1 => (Glc)2 (GlcNAc)2 (Man)9 (Asn)1. H2O + G00009 <=> beta-D-Glucose + G00171 (R05979, EC 3.2.1.106). Catalysed by mannosyl-oligosaccharide glucosidase: mogs (119963783).
(2) (Glc)2 (GlcNAc)2 (Man)9 (Asn)1 => (Glc)1 (GlcNAc)2 (Man)9 (Asn)1. H2O + G00171 <=> D-Glucose + G00010 (R05980, EC 3.2.1.207). Catalysed by mannosyl-oligosaccharide alpha-1,3-glucosidase: 119958935.
(3) (Glc)1 (GlcNAc)2 (Man)9 (Asn)1 => (GlcNAc)2 (Man)9 (Asn)1. H2O + G00010 <=> D-Glucose + G00011 (R05981, EC 3.2.1.207). Catalysed by mannosyl-oligosaccharide alpha-1,3-glucosidase: 119958935.
(4) (GlcNAc)2 (Man)9 (Asn)1 => (GlcNAc)2 (Man)8 (Asn)1. H2O + G00011 <=> D-Mannose + G10694 (R06722, EC 3.2.1.209). Catalysed by endoplasmic reticulum Man9GlcNAc2 1,2-alpha-mannosidase: man1b1b (119955871).
(5) (GlcNAc)2 (Man)8 (Asn)1 => (GlcNAc)2 (Man)5 (Asn)1. G10694 + 3 H2O <=> G00012 + 3 D-Mannose (R12479, EC 3.2.1.113). Catalysed by mannosyl-oligosaccharide alpha-1,2-mannosidase: 119966199, man1a1 (119967322), man1a2 (119968956).

Further reactions:
- (Glc)3 (GlcNAc)2 (Man)9 (PP-Dol)1 + Protein asparagine => Dolichyl diphosphate + (Glc)3 (GlcNAc)2 (Man)9 (Asn)1. Protein asparagine + G00008 <=> Dolichyl diphosphate + G00009 (R05976, EC 2.4.99.18). Catalysed by dolichyl-diphosphooligosaccharide---protein glycosyltransferase subunit 4: ost4 (119963355); dolichyl-diphosphooligosaccharide---protein glycosyltransferase: stt3a (119954091), stt3b (119965908); dolichyl-diphosphooligosaccharide---protein glycosyltransferase subunit 1 (ribophorin I): rpn1 (119973733); dolichyl-diphosphooligosaccharide---protein glycosyltransferase subunit 2 (ribophorin II): rpn2 (119969617); dolichyl-diphosphooligosaccharide---protein glycosyltransferase subunit DAD1/OST2: 119971439, dad1 (119972583); dolichyl-diphosphooligosaccharide---protein glycosyltransferase subunit DDOST/WBP1: ddost (119979530); dolichyl-diphosphooligosaccharide---protein glycosyltransferase subunit MAGT1/TUSC3: 119951189, tusc3 (119962885); oligosaccharyltransferase complex subunit OSTC: ostc (119963081); transmembrane protein 258: 119963448, tmem258 (119971716).
- Dolichol => Dolichyl phosphate. CTP + Dolichol <=> CDP + Dolichyl phosphate (R01018, EC 2.7.1.108). Catalysed by dolichol kinase: dolk (119955421).
- GDP-mannose + Dolichyl phosphate => Dolichyl phosphate D-mannose. GDP-mannose + Dolichyl phosphate <=> GDP + Dolichyl phosphate D-mannose (R01009, EC 2.4.1.83). Catalysed by dolichol phosphate-mannose biosynthesis regulatory protein: dpm2 (119955732); dolichol-phosphate mannosyltransferase subunit 3: dpm3 (119958716).
- (GlcNAc)2 (Man)5 (Asn)1 => (GlcNAc)3 (Man)5 (Asn)1. UDP-N-acetyl-D-glucosamine + G00012 <=> UDP + G00013 (R05983, EC 2.4.1.101). Catalysed by alpha-1,3-mannosyl-glycoprotein beta-1,2-N-acetylglucosaminyltransferase: mgat1b (119975778).
- Dolichyl diphosphate => Dolichyl phosphate. Dolichyl diphosphate + H2O <=> Dolichyl phosphate + Orthophosphate (R01004, EC 3.6.1.43). Catalysed by dolichyldiphosphatase: dolpp1 (119955590).
- Polyprenol => Dolichol. Dolichol + NADP+ <=> Polyprenol + NADPH + H+ (R12299, EC 1.3.1.94). Catalysed by 3-oxo-5-alpha-steroid 4-dehydrogenase 3 / polyprenol reductase: srd5a3 (119962906).
- Polyprenol => ditrans,polycis-Polyprenal. Polyprenol + NAD+ <=> ditrans,polycis-Polyprenal + NADH + H+ (R13402, EC 1.1.1.441). Catalysed by polyprenol dehydrogenase [NAD(P)H]: dhrsx (119977185).
- ditrans,polycis-Polyprenal => Dolichal. Dolichal + NADP+ <=> ditrans,polycis-Polyprenal + NADPH + H+ (R13444, EC 1.3.1.94). Catalysed by 3-oxo-5-alpha-steroid 4-dehydrogenase 3 / polyprenol reductase: srd5a3.
- Dolichal => Dolichol. Dolichol + NADP+ <=> Dolichal + NADPH + H+ (R13403, EC 1.1.1.441). Catalysed by polyprenol dehydrogenase [NAD(P)H]: dhrsx.

Interactions and regulation (reference wiring, genes placed by orthology):
- Key: -> activation, -| inhibition, => induced expression, =| repressed expression, --- binding, -+- dissociation, ..> indirect effect, -/- lost interaction, ... state change.
- man1b1b is linked to man1a1/man1a2/119966199 [MAN1A_C] (relation type not given)
- man1a1/man1a2/119966199 [MAN1A_C] is linked to mgat1b (relation type not given)

Other genes on the map:
- 119977695: beta-galactoside alpha-2,6-sialyltransferase (sialyltransferase 2) [K00779; EC 2.4.3.1]

Modules complete in this genome:
- N-glycan precursor biosynthesis (M00055)
- N-glycosylation by oligosaccharyltransferase (M00072)
- N-glycan precursor trimming (M00073)
- N-glycan biosynthesis, complex type (M00075)
